Ether lipid biosynthesis in Cariama cristata

Class: Glycerolipid metabolism. Proteins placed by automatic annotation (unreviewed entries).

Member: alkylglycerone-phosphate synthase (EC 2.5.1.26). Genes: N322_03629 (A0A091MSH6)
  a long chain fatty alcohol + a 1-acylglycerone 3-phosphate = a 1-O-alkylglycerone 3-phosphate + a long-chain fatty acid + H(+) [RHEA:36171]
  1-hexadecanoylglycerone 3-phosphate + hexadecan-1-ol = 1-O-hexadecylglycerone 3-phosphate + hexadecanoate + H(+) [RHEA:40659]
  1-hexadecanoylglycerone 3-phosphate + a long-chain fatty acid = a 1-acylglycerone 3-phosphate + hexadecanoate [RHEA:40727]
